Pathway: C5-Branched dibasic acid metabolism - Ectothiorhodospira sp. BSL-9
KEGG pathway ebs00660
Organism: Ectothiorhodospira sp. BSL-9 (Prokaryotes > Bacteria > other Gammaproteobacteria > Ectothiorhodospira)
Derived from the reference map by orthology, which does not show that the pathway is active here.
Only part of this genome's gene assignments is listed here.
Class: Metabolism > Carbohydrate metabolism

[Isoleucine biosynthesis, pyruvate => 2-oxobutanoate (module M00535, partly present)]
(1) Pyruvate => (R)-2-Methylmalate. Reaction R07399.
(2) (R)-2-Methylmalate <=> 2-Methylmaleate. (R)-2-Methylmalate <=> 2-Methylmaleate + H2O (R03896, EC 4.2.1.35). Catalysed by 3-isopropylmalate/(R)-2-methylmalate dehydratase large subunit: ECTOBSL9_2066; 3-isopropylmalate/(R)-2-methylmalate dehydratase small subunit: ECTOBSL9_2067.
(3) 2-Methylmaleate <=> D-erythro-3-Methylmalate. 2-Methylmaleate + H2O <=> D-erythro-3-Methylmalate (R03898, EC 4.2.1.35). Catalysed by 3-isopropylmalate/(R)-2-methylmalate dehydratase large subunit: ECTOBSL9_2066; 3-isopropylmalate/(R)-2-methylmalate dehydratase small subunit: ECTOBSL9_2067.
(4) D-erythro-3-Methylmalate <=> 2-Oxobutanoate. 2-Oxobutanoate + CO2 + NADH + H+ <=> D-erythro-3-Methylmalate + NAD+ (R00994, EC 1.1.1.85). Catalysed by 3-isopropylmalate dehydrogenase: ECTOBSL9_2068.

[Further reactions]
- Pyruvate => (S)-2-Acetolactate. (S)-2-Acetolactate + CO2 <=> 2 Pyruvate (R00226, EC 2.2.1.6). Catalysed by acetolactate synthase I/II/III large subunit: ECTOBSL9_0208, ECTOBSL9_1260; acetolactate synthase I/III small subunit: ECTOBSL9_0207; acetolactate synthase II small subunit: ECTOBSL9_1261.
- Itaconate <=> Itaconyl-CoA. ATP + Itaconate + CoA <=> ADP + Orthophosphate + Itaconyl-CoA (R02404, EC 6.2.1.5). Catalysed by succinyl-CoA synthetase alpha subunit: ECTOBSL9_0385; succinyl-CoA synthetase beta subunit: sucC (ECTOBSL9_0386).
